Lipid IV(A) biosynthesis in Achromobacter anxifer

Class: Glycolipid biosynthesis. Proteins placed by automatic annotation (unreviewed entries).

Sub-pathway: lipid IV(A) from (3R)-3-hydroxytetradecanoyl-[acyl-carrier-protein] and UDP-N-acetyl-alpha-D-glucosamine
Step 1 of 6: acyl-[acyl-carrier-protein]--UDP-N-acetylglucosamine O-acyltransferase (EC 2.3.1.129). Genes: lpxA (LMG26858_03543, A0A6S7DT46)
  a (3R)-hydroxyacyl-[ACP] + UDP-N-acetyl-alpha-D-glucosamine = a UDP-3-O-[(3R)-3-hydroxyacyl]-N-acetyl-alpha-D-glucosamine + holo-[ACP] [RHEA:67812]
Step 2 of 6: UDP-3-O-acyl-N-acetylglucosamine deacetylase (EC 3.5.1.108). Genes: lpxC (LMG26858_04939, A0A6S7ELC9)
  a UDP-3-O-[(3R)-3-hydroxyacyl]-N-acetyl-alpha-D-glucosamine + H2O = a UDP-3-O-[(3R)-3-hydroxyacyl]-alpha-D-glucosamine + acetate [RHEA:67816]
Step 4 of 6: UDP-2,3-diacylglucosamine diphosphatase (EC 3.6.1.54). Genes: lpxH_2 (LMG26858_01819, A0A6S7DIU1)
  UDP-2-N,3-O-bis[(3R)-3-hydroxytetradecanoyl]-alpha-D-glucosamine + H2O = 2-N,3-O-bis[(3R)-3-hydroxytetradecanoyl]-alpha-D-glucosaminyl 1-phosphate + UMP + 2 H(+) [RHEA:25213]
Step 6 of 6: tetraacyldisaccharide 4'-kinase (EC 2.7.1.130). Genes: lpxK (LMG26858_04877, A0A6S7EI88)
  a lipid A disaccharide + ATP = a lipid IVA + ADP + H(+) [RHEA:67840]
